MapMan bin: Chromatin organisation > post-translational histone modification > histone lysine methylation > class-I histone methyltransferase activities > PRC2 histone methylation complex > VRN/FIS/EMF core subcomplexes > catalytic component CLF/SWN/MEA
Species: Solanum tuberosum
Database: MapMan bin assignment (PLAZA 5.0)
Identifier: 12.3.3.2.1.1.4
Parent bin: Chromatin organisation > post-translational histone modification > histone lysine methylation > class-I histone methyltransferase activities > PRC2 histone methylation complex > VRN/FIS/EMF core subcomplexes

Genes assigned to this bin (2):
- LOC102592748 (histone-lysine N-methyltransferase CLF-like)
- LOC102598283 (histone-lysine N-methyltransferase EZA1)
